# Styrene degradation - Achromobacter deleyi
KEGG pathway ady00643
Organism: Achromobacter deleyi (Prokaryotes > Bacteria > Betaproteobacteria > Achromobacter)
Projected from a reference pathway through KEGG orthologs, so not all of it need apply to this organism.
Class: Metabolism > Xenobiotics biodegradation and metabolism

## Reactions
* Homogentisate => 4-Maleylacetoacetate. Homogentisate + Oxygen <=> 4-Maleylacetoacetate (R02519, EC 1.13.11.5). Catalysed by homogentisate 1,2-dioxygenase: hmgA (HLG70_25990), hmgA (HLG70_00725).
* 4-Maleylacetoacetate <=> 4-Fumarylacetoacetate (R03181, EC 5.2.1.2). Catalysed by maleylacetoacetate isomerase: maiA (HLG70_14125), maiA (HLG70_24160).
* 4-Fumarylacetoacetate => Fumarate + Acetoacetate. Acetoacetate + Fumarate <=> 4-Fumarylacetoacetate + H2O (R01364, EC 3.7.1.2). Catalysed by fumarylacetoacetase: fahA (HLG70_25985), fahA (HLG70_00715).
* Acrylic acid => Propenoyl-CoA. Acetyl-CoA + Acrylic acid <=> Acetate + Propenoyl-CoA (R05509, EC 2.8.3.12). Catalysed by glutaconate CoA-transferase, subunit A: HLG70_01605; glutaconate CoA-transferase, subunit B: HLG70_01610.
* Acrylamide => Acrylic acid. Acrylic acid + Ammonia <=> Acrylamide + H2O (R05551, EC 3.5.1.4). Catalysed by amidase: HLG70_28510, HLG70_13090, HLG70_20955, HLG70_24925, HLG70_00070, HLG70_04765, HLG70_11325.
* Phenylacetaldehyde => Phenylacetic acid. Phenylacetaldehyde + NAD+ + H2O <=> Phenylacetic acid + NADH + H+ (R02536, EC 1.2.1.39). Catalysed by phenylacetaldehyde dehydrogenase: HLG70_12845.
* 2-Phenylacetamide => Phenylacetic acid. 2-Phenylacetamide + H2O <=> Phenylacetic acid + Ammonia (R02540, EC 3.5.1.4). Catalysed by amidase: HLG70_28510, HLG70_13090, HLG70_20955, HLG70_24925, HLG70_00070, HLG70_04765, HLG70_11325.
* Phenylacetonitrile => Phenylacetic acid. Phenylacetonitrile + 2 H2O <=> Phenylacetic acid + Ammonia (R07855, EC 3.5.5.1). Catalysed by nitrilase: HLG70_16220, HLG70_16400.
